Glycosaminoglycan degradation in Uncinocarpus reesii (strain UAMH 1704)
Subsystem of Path2Models BMID000000141823, a genome-scale metabolic model of Uncinocarpus reesii (strain UAMH 1704). It holds 2 reactions and 2 genes.
The model assigns no subsystems; reactions are grouped by the KEGG pathway of their KEGG reaction, so a group may be only a fragment of its pathway. Arrows are two-way because the pipeline did not curate directions.

1. R07810_c (MNXR17572_i), EC 3.2.1.52
   H2O + MNXM7904 ⇌ N-acetyl-D-galactosamine + MNXM9325  (intracellular)
   Genes: UREG_01047 or UREG_06574
   KEGG R07810

2. R07809_c (MNXR17571_i), EC 3.2.1.52
   H2O + MNXM9280 ⇌ N-acetyl-D-galactosamine + MNXM9325  (intracellular)
   Genes: UREG_01047 or UREG_06574
   KEGG R07809

Genes: UREG_01047, UREG_06574